MapMan bin: Photosynthesis > photophosphorylation > chlororespiration > NADH dehydrogenase-like (NDH) complex > electron donor-binding subcomplex E > component NdhU
Species: Actinidia chinensis
Database: MapMan bin assignment (PLAZA 5.0)
Identifier: 1.1.8.1.5.3
Parent bin: Photosynthesis > photophosphorylation > chlororespiration > NADH dehydrogenase-like (NDH) complex > electron donor-binding subcomplex E

Genes assigned to this bin (1):
- Actinidia25694
